Glyoxylate cycle in Paracoccus sphaerophysae

Class: Carbohydrate metabolism. Proteins placed by automatic annotation (unreviewed entries).

Sub-pathway: (S)-malate from isocitrate
Step 2 of 2: malate synthase (EC 2.3.3.9). Genes: glcB (IC63_05025, A0A099FE77)
  glyoxylate + acetyl-CoA + H2O = (S)-malate + CoA + H(+) [RHEA:18181]
